One subsystem of EMBL GEMs Salipaludibacillus agaradhaerens DSM 8721, a genome-scale metabolic model of Salipaludibacillus agaradhaerens DSM 8721: 9 reactions and 10 genes.
The model file names no subsystems; reactions are grouped by the subsystem or pathway that their identifiers have in BiGG, VMH, KEGG or MetaCyc, so a group may be only a fragment of its pathway.

1. D-serine dehydrogenase
   Nicotinamide adenine dinucleotide phosphate + D-Serine <-> 2-Aminomalonate semialdehyde + H+ + Nicotinamide adenine dinucleotide phosphate - reduced  (cytosol)
   Genes: WP_078576958.1

2. L-serine dehydrogenase, EC 1.1.1.276
   Nicotinamide adenine dinucleotide phosphate + L-Serine <-> 2-Aminomalonate semialdehyde + H+ + Nicotinamide adenine dinucleotide phosphate - reduced  (cytosol)
   Genes: WP_078576958.1 or WP_078578486.1

3. Glycerate kinase, EC 2.7.1.31
   ATP + (R)-Glycerate -> D-Glycerate 2-phosphate + ADP + H+  (cytosol)
   Genes: WP_078577643.1

4. Phosphoglycerate dehydrogenase, EC 1.1.1.95
   3-Phospho-D-glycerate + Nicotinamide adenine dinucleotide -> 3-Phosphohydroxypyruvate + H+ + Nicotinamide adenine dinucleotide - reduced  (cytosol)
   Genes: WP_078576906.1

5. Phosphoserine transaminase, EC 2.6.1.52
   3-Phosphohydroxypyruvate + L-Glutamate -> 2-Oxoglutarate + O-Phospho-L-serine  (cytosol)
   Genes: WP_078577256.1

6. Phosphoserine phosphatase (L-serine), EC 3.1.3.3
   H2O + O-Phospho-L-serine -> Phosphate + L-Serine  (cytosol)
   Genes: WP_078576715.1 or WP_078578018.1

7. Glycine hydroxymethyltransferase, reversible, EC 2.1.2.1
   L-Serine + 5,6,7,8-Tetrahydrofolate <-> Glycine + H2O + 5,10-Methylenetetrahydrofolate  (cytosol)
   Genes: WP_078578936.1

8. L-serine deaminase, EC 4.3.1.19
   L-Serine -> Ammonium + Pyruvate  (cytosol)
   Genes: WP_078576226.1 and WP_078576228.1

9. L-threonine dehydrogenase, EC 1.1.1.103
   Nicotinamide adenine dinucleotide + L-Threonine -> L-2-Amino-3-oxobutanoate + H+ + Nicotinamide adenine dinucleotide - reduced  (cytosol)

Subsystem: Glycine and Serine Metabolism